UDP-alpha-D-glucuronate biosynthesis in Nitratireductor basaltis

Class: Nucleotide-sugar biosynthesis. Proteins placed by automatic annotation (unreviewed entries).

Sub-pathway: UDP-alpha-D-glucuronate from UDP-alpha-D-glucose
Step 1 of 1: UDP-glucose 6-dehydrogenase (EC 1.1.1.22). Genes: mtpE (EL18_00270, A0A084U8G9), EL18_01108 (A0A084UAU3)
  UDP-alpha-D-glucose + 2 NAD(+) + H2O = UDP-alpha-D-glucuronate + 2 NADH + 3 H(+) [RHEA:23596]
